Dopamine biosynthesis in Cettia cetti

Class: Catecholamine biosynthesis. Proteins placed by automatic annotation (unreviewed entries).

Other members. Genes: Th_1 (CETCET_R12130, A0A7L3Q5B2)
